Organism: Celeribacter neptunius. Proteins placed by automatic annotation (unreviewed entries).

Member: lipid IVA 3-deoxy-D-manno-octulosonic acid transferase (EC 2.4.99.12). Genes: SAMN04487991_2304 (A0A1I3S2D2), SAMN04487991_2850 (A0A1I3TSD7)
  lipid IVA (E. coli) + CMP-3-deoxy-beta-D-manno-octulosonate = alpha-Kdo-(2->6)-lipid IVA (E. coli) + CMP + H(+) [RHEA:28066]

Pathway: LPS core biosynthesis (bacterial outer membrane biogenesis) in Celeribacter neptunius.
